A KEGG organism pathway
Organism: Thioalkalivibrio nitratireducens (Prokaryotes > Bacteria > other Gammaproteobacteria > Thioalkalivibrio)
The steps and any description are KEGG's general ones. This genome's genes are matched to them by orthology.

[Reaction sequence 1 (genes listed for only part of it)]
1. 5-Phospho-alpha-D-ribose 1-diphosphate <=> 1-(5-Phospho-D-ribosyl)-ATP. 1-(5-Phospho-D-ribosyl)-ATP + Diphosphate <=> ATP + 5-Phospho-alpha-D-ribose 1-diphosphate (R01071, EC 2.4.2.17). Catalysed by ATP phosphoribosyltransferase: hisG_[H] (TVNIR_2628); ATP phosphoribosyltransferase regulatory subunit: hisZ_[H] (TVNIR_3264).
2. 1-(5-Phospho-D-ribosyl)-ATP => Phosphoribosyl-AMP. 1-(5-Phospho-D-ribosyl)-ATP + H2O <=> Phosphoribosyl-AMP + Diphosphate (R04035, EC 3.6.1.31). Catalysed by phosphoribosyl-ATP pyrophosphohydrolase: hisE_[H] (TVNIR_0068).
3. Phosphoribosyl-AMP => 5-(5-Phospho-D-ribosylaminoformimino)-1-(5-phosphoribosyl)-imidazole-4-carboxamide. Phosphoribosyl-AMP + H2O <=> 5-(5-Phospho-D-ribosylaminoformimino)-1-(5-phosphoribosyl)-imidazole-4-carboxamide (R04037, EC 3.5.4.19). Catalysed by phosphoribosyl-AMP cyclohydrolase: hisI_[H] (TVNIR_0885).
4. 5-(5-Phospho-D-ribosylaminoformimino)-1-(5-phosphoribosyl)-imidazole-4-carboxamide <=> N-(5'-Phospho-D-1'-ribulosylformimino)-5-amino-1-(5''-phospho-D-ribosyl)-4-imidazolecarboxamide (R04640, EC 5.3.1.16). Catalysed by phosphoribosylformimino-5-aminoimidazole carboxamide ribotide isomerase: hisA_[H] (TVNIR_0070).
5. N-(5'-Phospho-D-1'-ribulosylformimino)-5-amino-1-(5''-phospho-D-ribosyl)-4-imidazolecarboxamide => D-erythro-1-(Imidazol-4-yl)glycerol 3-phosphate. N-(5'-Phospho-D-1'-ribulosylformimino)-5-amino-1-(5''-phospho-D-ribosyl)-4-imidazolecarboxamide + L-Glutamine <=> D-erythro-1-(Imidazol-4-yl)glycerol 3-phosphate + 1-(5'-Phosphoribosyl)-5-amino-4-imidazolecarboxamide + L-Glutamate (R04558, EC 4.3.2.10). Catalysed by imidazole glycerol-phosphate synthase subunit HisF: hisF_[H] (TVNIR_0069); imidazole glycerol-phosphate synthase subunit HisH: hisH_[H] (TVNIR_0071).
6. D-erythro-1-(Imidazol-4-yl)glycerol 3-phosphate => 3-(Imidazol-4-yl)-2-oxopropyl phosphate. D-erythro-1-(Imidazol-4-yl)glycerol 3-phosphate <=> 3-(Imidazol-4-yl)-2-oxopropyl phosphate + H2O (R03457, EC 4.2.1.19). Catalysed by imidazoleglycerol-phosphate dehydratase: hisB_[H] (TVNIR_0072).
7. 3-(Imidazol-4-yl)-2-oxopropyl phosphate <=> L-Histidinol phosphate. L-Histidinol phosphate + 2-Oxoglutarate <=> 3-(Imidazol-4-yl)-2-oxopropyl phosphate + L-Glutamate (R03243, EC 2.6.1.9). Catalysed by histidinol-phosphate aminotransferase: TVNIR_1810, hisC2_[H] (TVNIR_2625).
8. L-Histidinol phosphate => L-Histidinol. Reaction R03013. No gene is listed for this step.
9. L-Histidinol => L-Histidinal. L-Histidinol + NAD+ <=> L-Histidinal + NADH + H+ (R03012, EC 1.1.1.23). Catalysed by histidinol dehydrogenase: hisD_[H] (TVNIR_2626).
10. L-Histidinal => L-Histidine. L-Histidinal + H2O + NAD+ <=> L-Histidine + NADH + H+ (R01163, EC 1.1.1.23). Catalysed by histidinol dehydrogenase: hisD_[H].

[Further reactions]
* L-Histidine => Hercynine. L-Histidine + 3 S-Adenosyl-L-methionine + H+ <=> Hercynine + 3 S-Adenosyl-L-homocysteine (R01169, EC 2.1.1.44). Catalysed by L-histidine Nalpha-methyltransferase: egtD_[H] (TVNIR_2413).

This pathway is Histidine metabolism - Thioalkalivibrio nitratireducens.
KEGG pathway tni00340
Class: Metabolism > Amino acid metabolism

[Modules complete in this genome]
* Histidine biosynthesis, PRPP => histidine (M00026)
